Organism: Parapedobacter composti. Proteins placed by automatic annotation (unreviewed entries).

Member: methylisocitrate lyase (EC 4.1.3.30). Genes: prpB (SAMN05421747_106113, A0A1I1HJB0)
  (2S,3R)-3-hydroxybutane-1,2,3-tricarboxylate = pyruvate + succinate [RHEA:16809]

Pathway: propanoate degradation (organic acid metabolism) in Parapedobacter composti.
